Gemmobacter-aquarius (paromita98/RECONSTRUCTION-OF-GENOME-SCALE-METABOLIC-MODEL), a genome-scale metabolic model of Paragemmobacter aquarius: subsystems with one or two reactions (part 4 of 4)

1. phosphoenolpyruvate:N-acetyl-D-mannosamine-6-phosphate C-(1-carboxyvinyl)transferase (phosphate-hydrolysing, 2-carboxy-2-oxoethyl-forming), EC 2.5.1.56, 4.1.3.19
   H2O + H+ + Phosphoenolpyruvate + N-Acetylmannosamine 6-phosphate -> Phosphate + N-Acetylneuraminate 9-phosphate  (cytosol)
   Genes: NZ_CP028918_1_1992879_1994519
Subsystem: CMP-N-acetylneuraminate biosynthesis I (eukaryotes)

1. ATP:4-amino-2-methyl-5-phosphomethylpyrimidine phosphotransferase, EC 2.7.4.7
   H+ + ATP + 4-Amino-5-phosphomethyl-2-methylpyrimidine <-> ADP + 4-Amino-2-methyl-5-diphosphomethylpyrimidine  (cytosol)
   Genes: NZ_CP028920_1_145719_144940
Subsystem: 4-amino-2-methyl-5-diphosphomethylpyrimidine biosynthesis

1. (15S)-15-Hydroxy-5,8,11-cis-13-trans-icosatetraenoate:NAD+ 15-oxidoreductase, EC 1.1.1.232
   NAD + 15(S)-HETE <-> H+ + NADH + 15-OxoETE  (cytosol)
   Genes: NZ_CP028918_1_1068831_1069976 or NZ_CP028920_1_166443_165295 or NZ_CP028920_1_6103_5114
2. (15S)-15-Hydroxy-5,8,11-cis-13-trans-icosatetraenoate:NADP+ 15-oxidoreductase, EC 1.1.1.232
   NADP + 15(S)-HETE <-> H+ + NADPH + 15-OxoETE  (cytosol)
   Genes: NZ_CP028918_1_1068831_1069976 or NZ_CP028920_1_166443_165295 or NZ_CP028920_1_6103_5114
Subsystem: arachidonate metabolites biosynthesis

1. (15S)-15-Hydroxy-5,8,11-cis-13-trans-icosatetraenoate:NAD+ 15-oxidoreductase, EC 1.1.1.232
   NAD + 15(S)-HETE <-> H+ + NADH + 15-OxoETE  (cytosol)
   Genes: NZ_CP028918_1_1068831_1069976 or NZ_CP028920_1_166443_165295 or NZ_CP028920_1_6103_5114
2. (15S)-15-Hydroxy-5,8,11-cis-13-trans-icosatetraenoate:NADP+ 15-oxidoreductase, EC 1.1.1.232
   NADP + 15(S)-HETE <-> H+ + NADPH + 15-OxoETE  (cytosol)
   Genes: NZ_CP028918_1_1068831_1069976 or NZ_CP028920_1_166443_165295 or NZ_CP028920_1_6103_5114
Subsystem: PWY-8410

1. (15S)-15-Hydroxy-5,8,11-cis-13-trans-icosatetraenoate:NAD+ 15-oxidoreductase, EC 1.1.1.232
   NAD + 15(S)-HETE <-> H+ + NADH + 15-OxoETE  (cytosol)
   Genes: NZ_CP028918_1_1068831_1069976 or NZ_CP028920_1_166443_165295 or NZ_CP028920_1_6103_5114
2. (15S)-15-Hydroxy-5,8,11-cis-13-trans-icosatetraenoate:NADP+ 15-oxidoreductase, EC 1.1.1.232
   NADP + 15(S)-HETE <-> H+ + NADPH + 15-OxoETE  (cytosol)
   Genes: NZ_CP028918_1_1068831_1069976 or NZ_CP028920_1_166443_165295 or NZ_CP028920_1_6103_5114
Subsystem: PWY-8411

1. CMP-3-deoxy-D-manno-oct-2-ulosonate:lipid IVA 3-deoxy-D-manno-oct-2-ulosonate transferase, EC 2.4.99.12
   CMP-KDO + Lipid IV(A) -> H+ + CMP + KDO-lipid IV(A)  (cytosol)
2. CMP-3-deoxy-D-manno-oct-2-ulosonate:(KDO)-lipid IVA 3-deoxy-D-manno-oct-2-ulosonate transferase, EC 2.4.99.13
   CMP-KDO + KDO-lipid IV(A) -> H+ + CMP + kdo2-lipid iva  (cytosol)
Subsystem: Kdo transfer to lipid IVA I

1. CMP-3-deoxy-D-manno-oct-2-ulosonate:lipid IVA 3-deoxy-D-manno-oct-2-ulosonate transferase, EC 2.4.99.12
   CMP-KDO + Lipid IV(A) -> H+ + CMP + KDO-lipid IV(A)  (cytosol)
2. CMP-3-deoxy-D-manno-oct-2-ulosonate:(KDO)-lipid IVA 3-deoxy-D-manno-oct-2-ulosonate transferase, EC 2.4.99.13
   CMP-KDO + KDO-lipid IV(A) -> H+ + CMP + kdo2-lipid iva  (cytosol)
Subsystem: Kdo transfer to lipid IVA (Brucella)

1. CMP-3-deoxy-D-manno-oct-2-ulosonate:lipid IVA 3-deoxy-D-manno-oct-2-ulosonate transferase, EC 2.4.99.12
   CMP-KDO + Lipid IV(A) -> H+ + CMP + KDO-lipid IV(A)  (cytosol)
2. CMP-3-deoxy-D-manno-oct-2-ulosonate:(KDO)-lipid IVA 3-deoxy-D-manno-oct-2-ulosonate transferase, EC 2.4.99.13
   CMP-KDO + KDO-lipid IV(A) -> H+ + CMP + kdo2-lipid iva  (cytosol)
Subsystem: Kdo transfer to lipid IVA (H. pylori)

1. CMP-3-deoxy-D-manno-oct-2-ulosonate:lipid IVA 3-deoxy-D-manno-oct-2-ulosonate transferase, EC 2.4.99.12
   CMP-KDO + Lipid IV(A) -> H+ + CMP + KDO-lipid IV(A)  (cytosol)
Subsystem: Kdo transfer to lipid IVA II

1. CMP-3-deoxy-D-manno-oct-2-ulosonate:lipid IVA 3-deoxy-D-manno-oct-2-ulosonate transferase, EC 2.4.99.12
   CMP-KDO + Lipid IV(A) -> H+ + CMP + KDO-lipid IV(A)  (cytosol)
2. CMP-3-deoxy-D-manno-oct-2-ulosonate:(KDO)-lipid IVA 3-deoxy-D-manno-oct-2-ulosonate transferase, EC 2.4.99.13
   CMP-KDO + KDO-lipid IV(A) -> H+ + CMP + kdo2-lipid iva  (cytosol)
Subsystem: Kdo transfer to lipid IVA (P. putida)

1. CMP-3-deoxy-D-manno-oct-2-ulosonate:lipid IVA 3-deoxy-D-manno-oct-2-ulosonate transferase, EC 2.4.99.12
   CMP-KDO + Lipid IV(A) -> H+ + CMP + KDO-lipid IV(A)  (cytosol)
2. CMP-3-deoxy-D-manno-oct-2-ulosonate:(KDO)-lipid IVA 3-deoxy-D-manno-oct-2-ulosonate transferase, EC 2.4.99.13
   CMP-KDO + KDO-lipid IV(A) -> H+ + CMP + kdo2-lipid iva  (cytosol)
Subsystem: Kdo transfer to lipid IVA (P. gingivalis)

1. CMP-3-deoxy-D-manno-oct-2-ulosonate:lipid IVA 3-deoxy-D-manno-oct-2-ulosonate transferase, EC 2.4.99.12
   CMP-KDO + Lipid IV(A) -> H+ + CMP + KDO-lipid IV(A)  (cytosol)
Subsystem: Kdo transfer to lipid IVA (Vibrio cholerae serogroup O1 El Tor)

1. CMP-3-deoxy-D-manno-oct-2-ulosonate:lipid IVA 3-deoxy-D-manno-oct-2-ulosonate transferase, EC 2.4.99.12
   CMP-KDO + Lipid IV(A) -> H+ + CMP + KDO-lipid IV(A)  (cytosol)
2. CMP-3-deoxy-D-manno-oct-2-ulosonate:(KDO)-lipid IVA 3-deoxy-D-manno-oct-2-ulosonate transferase, EC 2.4.99.13
   CMP-KDO + KDO-lipid IV(A) -> H+ + CMP + kdo2-lipid iva  (cytosol)
Subsystem: Kdo transfer to lipid IVA (generic)

1. L-erythro-4-Hydroxyglutamate:NAD+ oxidoreductase, EC 1.5.5.2
   2 H+ + NADH + 4-Hydroxy-L-glutamate <-> H2O + NAD + L-4-Hydroxyglutamatesemialdehyde  (cytosol)
   Genes: NZ_CP028918_1_2453730_2452324 or NZ_CP028918_1_2481085_2477912 or NZ_CP028918_1_3376323_3377738
2. proline oxidase, EC 1.5.5.2
   L-Proline + Ubiquinone-8 -> H+ + 1-Pyrroline-5-carboxylate + Ubiquinol-8  (cytosol)
   Genes: NZ_CP028918_1_2481085_2477912
Subsystem: proline to cytochrome bo oxidase electron transfer

1. L-erythro-4-Hydroxyglutamate:NAD+ oxidoreductase, EC 1.5.5.2
   2 H+ + NADH + 4-Hydroxy-L-glutamate <-> H2O + NAD + L-4-Hydroxyglutamatesemialdehyde  (cytosol)
   Genes: NZ_CP028918_1_2453730_2452324 or NZ_CP028918_1_2481085_2477912 or NZ_CP028918_1_3376323_3377738
2. proline oxidase, EC 1.5.5.2
   L-Proline + Ubiquinone-8 -> H+ + 1-Pyrroline-5-carboxylate + Ubiquinol-8  (cytosol)
   Genes: NZ_CP028918_1_2481085_2477912
Subsystem: (5R)-carbapenem carboxylate biosynthesis

1. Adenosyl cobinamide phosphate guanyltransferase, EC 2.7.7.62
   GTP + Adenosyl cobinamide phosphate <-> PPi + Adenosylcobinamide-GDP  (cytosol)
Subsystem: adenosylcobinamide-GDP salvage from assorted adenosylcobamides

1. 4-(hydroxymethyl)benzenesulfonate:NAD+ oxidoreductase, EC 1.1.1.257
   NAD + 4-Sulfobenzyl alcohol <-> H+ + NADH + 4-Sulfobenzaldehyde  (cytosol)
   Genes: NZ_CP028918_1_1433931_1432528 or NZ_CP028918_1_3376323_3377738 or NZ_CP028918_1_498095_499534 or NZ_CP028918_1_722600_724018
Subsystem: 4-toluenesulfonate degradation I

1. Chloroacetic acid halidohydrolase, EC 3.8.1.3
   H2O + Chloroacetic acid <-> H+ + Glycolate + Cl-  (cytosol)
Subsystem: 2-chloroacrylate degradation I

1. 3-hydroxypimeloyl-CoA:NAD+ oxidoreductase, EC 1.1.1.259
   NAD + 3-Hydroxypimelyl-CoA <-> H+ + NADH + 3-Ketopimelyl-CoA  (cytosol)
Subsystem: benzoyl-CoA degradation II (anaerobic)

1. 3-hydroxypimeloyl-CoA:NAD+ oxidoreductase, EC 1.1.1.259
   NAD + 3-Hydroxypimelyl-CoA <-> H+ + NADH + 3-Ketopimelyl-CoA  (cytosol)
2. pimeloyl-CoA:NAD+ oxidoreductase, EC 1.3.1.62
   NADH + 6-Carboxyhex-2-enoyl-CoA -> NAD + Pimeloyl-CoA  (cytosol)
Subsystem: benzoyl-CoA degradation III (anaerobic)

1. Amidinoproclavaminate amidinohydrolase, EC 3.5.3.22
   H2O + Amidinoproclavaminate -> Urea + Proclavaminate  (cytosol)
   Genes: NZ_CP028918_1_3547342_3548277
Subsystem: clavulanate biosynthesis

1. 9H-carbazole,NADH:oxygen oxidoreductase (2,3-hydroxylating), EC 1.14.12.22
   H+ + O2 + NADH + Carbazole -> NAD + 2'-Aminobiphenyl-2,3-diol  (cytosol)
   Genes: NZ_CP028918_1_341017_339875
Subsystem: carbazole degradation

1. 4-amino-4-deoxychorismate pyruvate-lyase, EC 4.1.3.38
   ADC -> H+ + Pyruvate + ABEE  (cytosol)
Subsystem: 4-aminobenzoate biosynthesis II

1. D-sorbitol-6-phosphate:NAD 2-oxidoreductase, EC 1.1.1.140
   NAD + Sorbitol 6-phosphate <-> H+ + NADH + D-fructose-6-phosphate  (cytosol)
2. D-Mannitol-1-phosphate:NAD+ 5-oxidoreductase, EC 1.1.1.140
   NAD + D-mannitol-1-phosphate <-> H+ + NADH + 6-O-phosphonato-beta-D-fructofuranose  (cytosol)
Subsystem: L-sorbose degradation

1. D-sorbitol-6-phosphate:NAD 2-oxidoreductase, EC 1.1.1.140
   NAD + Sorbitol 6-phosphate <-> H+ + NADH + D-fructose-6-phosphate  (cytosol)
2. D-Mannitol-1-phosphate:NAD+ 5-oxidoreductase, EC 1.1.1.140
   NAD + D-mannitol-1-phosphate <-> H+ + NADH + 6-O-phosphonato-beta-D-fructofuranose  (cytosol)
Subsystem: D-sorbitol degradation II

1. rxn03894, EC 2.5.1.39
   4-Hydroxybenzoate + all-trans-Hexaprenyl diphosphate -> PPi + H+ + 3-Hexaprenyl-4-hydroxybenzoate  (cytosol)
2. solanesyl-diphosphate:4-hydroxybenzoate nonaprenyltransferase, EC 2.5.1.39
   4-Hydroxybenzoate + Solanesyl diphosphate -> PPi + H+ + Nonaprenyl-4-hydroxybenzoate  (cytosol)
Subsystem: plastoquinol-9 biosynthesis II

1. chlorophyll chlorophyllidohydrolase, EC 3.1.1.14
   H2O + Chlorophyll a <-> 2 H+ + Phytol + Chlorophyllide  (cytosol)
   Genes: NZ_CP028918_1_1169416_1170303
2. chlorophyll chlorophyllidohydrolase, EC 3.1.1.14
   H2O + Chlorophyll b <-> Phytol + Chlorophyllide b  (cytosol)
   Genes: NZ_CP028918_1_1169416_1170303
Subsystem: chlorophyll a degradation I

1. chlorophyll chlorophyllidohydrolase, EC 3.1.1.14
   H2O + Chlorophyll a <-> 2 H+ + Phytol + Chlorophyllide  (cytosol)
   Genes: NZ_CP028918_1_1169416_1170303
2. chlorophyll chlorophyllidohydrolase, EC 3.1.1.14
   H2O + Chlorophyll b <-> Phytol + Chlorophyllide b  (cytosol)
   Genes: NZ_CP028918_1_1169416_1170303
Subsystem: chlorophyll a degradation II

1. chlorophyll chlorophyllidohydrolase, EC 3.1.1.14
   H2O + Chlorophyll a <-> 2 H+ + Phytol + Chlorophyllide  (cytosol)
   Genes: NZ_CP028918_1_1169416_1170303
2. chlorophyll chlorophyllidohydrolase, EC 3.1.1.14
   H2O + Chlorophyll b <-> Phytol + Chlorophyllide b  (cytosol)
   Genes: NZ_CP028918_1_1169416_1170303
Subsystem: chlorophyll a degradation III

1. N,N,N-trimethylamine,NADPH:oxygen oxidoreductase (N-oxide-forming), EC 1.14.13.148
   O2 + NADH + (CH3)3N -> H2O + NAD + (CH3)3NO  (cytosol)
   Genes: NZ_CP028918_1_1408980_1410302 or NZ_CP028918_1_2315122_2313920
Subsystem: PWY-8292

1. ATP:D-glycero-beta-D-manno-heptose 1-phosphate adenylyltransferase, EC 2.7.7.70
   ATP + D-Glycero-D-manno-heptose1-phosphate <-> PPi + ADP-D-glycero-D-manno-heptose  (cytosol)
   Genes: NZ_CP028918_1_144466_143111
2. ATP:D-glycero-beta-D-manno-heptose 7-phosphate 1-phosphotransferase, EC 2.7.1.167
   ATP + D-Glycero-D-manno-heptose7-phosphate -> H+ + ADP + D-Glycero-D-manno-heptose1-7-bisphosphate  (cytosol)
   Genes: NZ_CP028918_1_144466_143111
Subsystem: ADP-L-glycero-beta-D-manno-heptose biosynthesis

1. taurine:pyruvate aminotransferase, EC 2.6.1.77
   Pyruvate + Taurine <-> L-Alanine + Sulfoacetaldehyde  (cytosol)
   Genes: NZ_CP028918_1_2224160_2222811
Subsystem: taurine degradation I

1. vanillin:NAD oxidoreductase, EC 1.2.1.67
   H2O + NAD + Vanillin -> 2 H+ + NADH + Vanillate  (cytosol)
2. Vanillin: NAD oxidoreductase (34dhbald), EC 1.2.1.67
   H2O + NAD + Protocatechualdehyde <-> H+ + NADH + Protocatechuate  (cytosol)
Subsystem: vanillin and vanillate degradation I

1. FMNH2:NAD+ oxidoreductase, EC 1.5.1.39
   2 H+ + NADH + FMN -> NAD + FMNH2  (cytosol)
Subsystem: dibenzothiophene desulfurization

1. FMNH2:NADP+ oxidoreductase, EC 1.5.1.39
   2 H+ + NADPH + FMN -> NADP + FMNH2  (cytosol)
Subsystem: two-component alkanesulfonate monooxygenase

1. sulfopyruvate carboxy-lyase, EC 4.1.1.79
   H+ + 3-Sulfopyruvate -> CO2 + Sulfoacetaldehyde  (cytosol)
   Genes: NZ_CP028918_1_76375_75356
Subsystem: coenzyme M biosynthesis I

1. S-adenosyl-L-methionine:24-methylenelophenol C-methyltransferase, EC 2.1.1.143
   S-Adenosyl-L-methionine + 24-Methylene lophenol -> H+ + S-Adenosyl-homocysteine + 24-Ethylidene lophenol  (cytosol)
   Genes: NZ_CP028918_1_1346270_1347514
Subsystem: phytosterol biosynthesis (plants)

1. chlorophyllide-a:NADP+ oxidoreductase, EC 1.3.1.75
   H+ + NADPH + Divinyl chlorophyllide a -> NADP + Chlorophyllide  (cytosol)
2. chlorophyllide-a:NADP+ oxidoreductase, EC 1.3.1.75
   H+ + NADPH + Divinylprotochlorophyllide -> NADP + Protochlorophyllide  (cytosol)
Subsystem: bacteriochlorophyll a biosynthesis

1. chlorophyllide-a:NADP+ oxidoreductase, EC 1.3.1.75
   H+ + NADPH + Divinyl chlorophyllide a -> NADP + Chlorophyllide  (cytosol)
2. chlorophyllide-a:NADP+ oxidoreductase, EC 1.3.1.75
   H+ + NADPH + Divinylprotochlorophyllide -> NADP + Protochlorophyllide  (cytosol)
Subsystem: bacteriochlorophyll d biosynthesis

1. chlorophyllide-a:NADP+ oxidoreductase, EC 1.3.1.75
   H+ + NADPH + Divinyl chlorophyllide a -> NADP + Chlorophyllide  (cytosol)
2. chlorophyllide-a:NADP+ oxidoreductase, EC 1.3.1.75
   H+ + NADPH + Divinylprotochlorophyllide -> NADP + Protochlorophyllide  (cytosol)
Subsystem: bacteriochlorophyll c biosynthesis

1. chlorophyllide-a:NADP+ oxidoreductase, EC 1.3.1.75
   H+ + NADPH + Divinyl chlorophyllide a -> NADP + Chlorophyllide  (cytosol)
2. chlorophyllide-a:NADP+ oxidoreductase, EC 1.3.1.75
   H+ + NADPH + Divinylprotochlorophyllide -> NADP + Protochlorophyllide  (cytosol)
Subsystem: bacteriochlorophyll e biosynthesis

1. chlorophyllide-a:phytyl-diphosphate phytyltransferase, EC 2.5.1.62
   H+ + Phytyl diphosphate + Chlorophyllide <-> PPi + Chlorophyll a  (cytosol)
2. chlorophyllide-b:phytyl-diphosphate phytyltransferase, EC 2.5.1.62
   Phytyl diphosphate + Chlorophyllide b <-> PPi + H+ + Chlorophyll b  (cytosol)
Subsystem: chlorophyll a biosynthesis III

1. chlorophyllide-a:phytyl-diphosphate phytyltransferase, EC 2.5.1.62
   H+ + Phytyl diphosphate + Chlorophyllide <-> PPi + Chlorophyll a  (cytosol)
2. chlorophyllide-b:phytyl-diphosphate phytyltransferase, EC 2.5.1.62
   Phytyl diphosphate + Chlorophyllide b <-> PPi + H+ + Chlorophyll b  (cytosol)
Subsystem: chlorophyll a2 biosynthesis

1. L-threonine-O-3-phosphate carboxy-lyase, EC 4.1.1.81
   H+ + L-Threonine phosphate -> CO2 + (R)-1-Aminopropan-2-yl phosphate  (cytosol)
Subsystem: aminopropanol phosphate biosynthesis I

1. 5-Hydroxyisourate amidohydrolase, EC 3.5.2.17
   H2O + 5-Hydroxyisourate -> H+ + 5-Hydroxy-2-oxo-4-ureido-2,5-dihydro-1H-imidazole-5-carboxylate  (cytosol)
Subsystem: urate conversion to allantoin I

1. 5-Hydroxyisourate amidohydrolase, EC 3.5.2.17
   H2O + 5-Hydroxyisourate -> H+ + 5-Hydroxy-2-oxo-4-ureido-2,5-dihydro-1H-imidazole-5-carboxylate  (cytosol)
Subsystem: urate conversion to allantoin II

1. 5-Hydroxyisourate amidohydrolase, EC 3.5.2.17
   H2O + 5-Hydroxyisourate -> H+ + 5-Hydroxy-2-oxo-4-ureido-2,5-dihydro-1H-imidazole-5-carboxylate  (cytosol)
Subsystem: urate conversion to allantoin III

1. sulfoacetaldehyde:NAD+ oxidoreductase, EC 1.2.1.73
   H2O + NAD + Sulfoacetaldehyde <-> 2 H+ + NADH + Sulfoacetate  (cytosol)
   Genes: NZ_CP028918_1_498098_499525
Subsystem: sulfoacetaldehyde degradation II

1. S-(hydroxymethyl)glutathione dehydrogenase, EC 1.1.1.284
   NAD + S-(Hydroxymethyl)glutathione -> H+ + NADH + S-Formylglutathione  (cytosol)
   Genes: NZ_CP028918_1_242469_241336
2. S-(hydroxymethyl)glutathione:NADP+ oxidoreductase, EC 1.1.1.284
   NADP + S-(Hydroxymethyl)glutathione -> H+ + NADPH + S-Formylglutathione  (cytosol)
   Genes: NZ_CP028918_1_242469_241336
Subsystem: protein S-nitrosylation and denitrosylation

1. S-adenosyl-L-methionine:gamma-tocopherol 5-O-methyltransferase, EC 2.1.1.95
   S-Adenosyl-L-methionine + gamma-Tocopherol -> H+ + S-Adenosyl-homocysteine + Vitamin E  (cytosol)
   Genes: NZ_CP028918_1_1346270_1347514
2. S-adenosyl-L-methionine:delta-tocopherol 5-O-methyltransferase, EC 2.1.1.95
   S-Adenosyl-L-methionine + delta-Tocopherol -> H+ + S-Adenosyl-homocysteine + beta-Tocopherol  (cytosol)
   Genes: NZ_CP028918_1_1346270_1347514
Subsystem: vitamin E biosynthesis (tocopherols)

1. S-adenosyl-L-methionine:gamma-tocopherol 5-O-methyltransferase, EC 2.1.1.95
   S-Adenosyl-L-methionine + gamma-Tocopherol -> H+ + S-Adenosyl-homocysteine + Vitamin E  (cytosol)
   Genes: NZ_CP028918_1_1346270_1347514
2. S-adenosyl-L-methionine:delta-tocopherol 5-O-methyltransferase, EC 2.1.1.95
   S-Adenosyl-L-methionine + delta-Tocopherol -> H+ + S-Adenosyl-homocysteine + beta-Tocopherol  (cytosol)
   Genes: NZ_CP028918_1_1346270_1347514
Subsystem: vitamin E biosynthesis (tocotrienols)

1. (E)-octaprenyl-diphosphate:isopentenyl-diphosphate octaprenyltranstransferase, EC 2.5.1.84
   Isopentenyldiphosphate + Farnesylfarnesylgeraniol -> PPi + H+ + Solanesyl diphosphate  (cytosol)
   Genes: NZ_CP028918_1_3116451_3115501
2. geranyl-diphosphate:isopentenyl-diphosphate transtransferase (adding 7 isopentenyl units), EC 2.5.1.84
   7 Isopentenyldiphosphate + Geranyldiphosphate -> 7 PPi + 7 H+ + Solanesyl diphosphate  (cytosol)
   Genes: NZ_CP028918_1_3116451_3115501
Subsystem: nonaprenyl diphosphate biosynthesis I

1. (E)-octaprenyl-diphosphate:isopentenyl-diphosphate octaprenyltranstransferase, EC 2.5.1.84
   Isopentenyldiphosphate + Farnesylfarnesylgeraniol -> PPi + H+ + Solanesyl diphosphate  (cytosol)
   Genes: NZ_CP028918_1_3116451_3115501
2. geranylgeranyl-diphosphate:isopentenyl-diphosphate transtransferase (adding 5 isopentenyl units), EC 2.5.1.85
   5 Isopentenyldiphosphate + Geranylgeranyl diphosphate -> 5 PPi + 5 H+ + Solanesyl diphosphate  (cytosol)
Subsystem: nonaprenyl diphosphate biosynthesis II

1. 4-(Glutamylamino)butanoate amidohydrolase, EC 3.5.1.94
   H2O + gamma-Glutamyl-GABA <-> L-Glutamate + GABA  (cytosol)
2. glutamate putrescine ligase, EC 6.3.1.11
   ATP + L-Glutamate + Putrescine -> Phosphate + H+ + ADP + gamma-L-Glutamylputrescine  (cytosol)
   Genes: NZ_CP028918_1_2867284_2868609 or NZ_CP028918_1_784688_783408 or NZ_CP028918_1_786988_785663
Subsystem: putrescine degradation II

1. Acetyl-CoA carbon-dioxide ligase, EC 2.1.3.15
   Acetyl-CoA + carboxybiotin -> Malonyl-CoA + BIOT  (cytosol)
   Genes: NZ_CP028918_1_333461_334315 and NZ_CP028918_1_3348830_3347880
2. Acetyl-CoA:carbon-dioxide ligase (ADP-forming), EC 2.1.3.15
   Acetyl-CoA + Carboxybiotin-carboxyl-carrier protein -> Malonyl-CoA + Holo-[carboxylase]  (cytosol)
   Genes: NZ_CP028918_1_333461_334315 and NZ_CP028918_1_3348830_3347880
Subsystem: candicidin biosynthesis

1. Malonyl-CoA:[acyl-carrier-protein] S-malonyltransferase, EC 2.3.1.86
   Malonyl-CoA + ACP -> CoA + Malonyl-acyl-carrierprotein-  (cytosol)
   Genes: NZ_CP028918_1_2679812_2681389 or NZ_CP028918_1_485631_487130
Subsystem: fatty acid biosynthesis (plant mitochondria)

1. Malonyl-CoA:[acyl-carrier-protein] S-malonyltransferase, EC 2.3.1.86
   Malonyl-CoA + ACP -> CoA + Malonyl-acyl-carrierprotein-  (cytosol)
   Genes: NZ_CP028918_1_2679812_2681389 or NZ_CP028918_1_485631_487130
Subsystem: mupirocin biosynthesis

1. Malonyl-CoA:[acyl-carrier-protein] S-malonyltransferase, EC 2.3.1.86
   Malonyl-CoA + ACP -> CoA + Malonyl-acyl-carrierprotein-  (cytosol)
   Genes: NZ_CP028918_1_2679812_2681389 or NZ_CP028918_1_485631_487130
Subsystem: bryostatin biosynthesis

1. Malonyl-CoA:[acyl-carrier-protein] S-malonyltransferase, EC 2.3.1.86
   Malonyl-CoA + ACP -> CoA + Malonyl-acyl-carrierprotein-  (cytosol)
   Genes: NZ_CP028918_1_2679812_2681389 or NZ_CP028918_1_485631_487130
Subsystem: pederin biosynthesis

1. Malonyl-CoA:[acyl-carrier-protein] S-malonyltransferase, EC 2.3.1.86
   Malonyl-CoA + ACP -> CoA + Malonyl-acyl-carrierprotein-  (cytosol)
   Genes: NZ_CP028918_1_2679812_2681389 or NZ_CP028918_1_485631_487130
Subsystem: PWY-8438

1. L-Glutamate:ferredoxin oxidoreductase (transaminating), EC 1.4.7.1
   2 H+ + 2-Oxoglutarate + L-Glutamine + 2 Reducedferredoxin -> 2 L-Glutamate + 2 Oxidizedferredoxin  (cytosol)
   Genes: NZ_CP028918_1_3504083_3508498
Subsystem: L-glutamate biosynthesis V

1. Acyl-CoA hydrolase, EC 3.1.2.20
   H2O + Acyl-CoA -> 2 H+ + CoA + Carboxylic acid  (cytosol)
2. 2-oxobutanoate:ferredoxin 2-oxidoreductase (CoA-propionylating), EC 1.2.7.1, 1.2.7.2
   CoA + 2-Oxobutyrate + 2 Oxidizedferredoxin -> H+ + CO2 + Propionyl-CoA + 2 Reducedferredoxin  (cytosol)
Subsystem: 2-oxobutanoate degradation II

1. Acyl-CoA hydrolase, EC 3.1.2.20
   H2O + Acyl-CoA -> 2 H+ + CoA + Carboxylic acid  (cytosol)
2. MGDG specific palmitate delta-7 desaturase  [SP:A8J015_CHLRE], EC 1.14.19.1
   2 H+ + O2 + strcoa + 2 Ferrocytochrome b5 -> 2 H2O + Oleoyl-CoA + 2 Ferricytochrome b5  (cytosol)
   Genes: NZ_CP028918_1_2905638_2906636
Subsystem: palmitoleate biosynthesis IV (fungi and animals)

1. Acyl-CoA hydrolase, EC 3.1.2.20
   H2O + Acyl-CoA -> 2 H+ + CoA + Carboxylic acid  (cytosol)
Subsystem: acyl-CoA hydrolysis

1. Ammonia:ferredoxin oxidoreductase, EC 1.7.7.1
   8 H+ + Nitrite + 6 Reducedferredoxin -> 2 H2O + NH3 + 6 Oxidizedferredoxin  (cytosol)
Subsystem: nitrate reduction VI (assimilatory)

1. Ferredoxin:NADP+ oxidoreductase, EC 1.18.1.2, 1.6.7.1
   H+ + NADP + 2 Reducedferredoxin -> NADPH + 2 Oxidizedferredoxin  (cytosol)
   Genes: NZ_CP028918_1_1995801_1996610
Subsystem: photosynthesis light reactions

1. pyruvate ferredoxin oxidoreductase, EC 1.2.7.1, 1.2.7.2
   H+ + CO2 + Acetyl-CoA + 2 Reducedferredoxin <-> Pyruvate + CoA + 2 Oxidizedferredoxin  (cytosol)
Subsystem: PYR-ACCOA-FROX

1. S-Adenosyl-L-methionine:phosphatidyl-N-dimethylethanolamine N-methyltransferase, EC 2.1.1.71
   H+ + S-Adenosyl-homocysteine + Lecithin -> S-Adenosyl-L-methionine + Phosphatidyl-N-dimethylethanolamine  (cytosol)
2. S-Adenosyl-L-methionine:phosphatidyl-N-methylethanolamine N-methyltransferase, EC 2.1.1.71
   S-Adenosyl-L-methionine + Phosphatidyl-N-methylethanolamine <-> S-Adenosyl-homocysteine + Phosphatidyl-N-dimethylethanolamine  (cytosol)
Subsystem: phosphatidylcholine biosynthesis III

1. S-Adenosyl-L-methionine:phosphatidyl-N-dimethylethanolamine N-methyltransferase, EC 2.1.1.71
   H+ + S-Adenosyl-homocysteine + Lecithin -> S-Adenosyl-L-methionine + Phosphatidyl-N-dimethylethanolamine  (cytosol)
2. S-Adenosyl-L-methionine:phosphatidyl-N-methylethanolamine N-methyltransferase, EC 2.1.1.71
   S-Adenosyl-L-methionine + Phosphatidyl-N-methylethanolamine <-> S-Adenosyl-homocysteine + Phosphatidyl-N-dimethylethanolamine  (cytosol)
Subsystem: phosphatidylcholine biosynthesis IV

1. CoA:apo-[acyl-carrier-protein] pantetheinephosphotransferase, EC 2.7.8.7
   CoA + apo-ACP <-> H+ + Adenosine 3-5-bisphosphate + ACP  (cytosol)
Subsystem: acyl carrier protein activation

1. CoA:apo-[acyl-carrier-protein] pantetheinephosphotransferase, EC 2.7.8.7
   CoA + apo-ACP <-> H+ + Adenosine 3-5-bisphosphate + ACP  (cytosol)
Subsystem: acyl carrier protein metabolism

1. CoA:apo-[acyl-carrier-protein] pantetheinephosphotransferase, EC 2.7.8.7
   CoA + apo-ACP <-> H+ + Adenosine 3-5-bisphosphate + ACP  (cytosol)
Subsystem: petrobactin biosynthesis

1. Rubredoxin:NAD+ oxidoreductase, EC 1.18.1.3
   H+ + NAD + 2 Reduced rubredoxin <-> NADH + 2 Oxidized rubredoxin  (cytosol)
   Genes: NZ_CP028918_1_341017_339872
2. Ferredoxin:NAD oxidoreductase, EC 1.18.1.3
   H+ + NAD + 2 Reducedferredoxin -> NADH + 2 Oxidizedferredoxin  (cytosol)
   Genes: NZ_CP028918_1_341017_339875
Subsystem: FD-NADH-OXIDO

1. NADH:ubiquinone oxidoreductase, EC 1.6.5.9
   H+ + NADH + Q -> NAD + QH2  (cytosol)
   Genes: (NZ_CP028918_1_1199483_1200616 or NZ_CP028918_1_43960_45177) and NZ_CP028918_1_1203695_1204690
Subsystem: NADH to cytochrome bo oxidase electron transfer II

1. NADH:ubiquinone oxidoreductase, EC 1.6.5.9
   H+ + NADH + Q -> NAD + QH2  (cytosol)
   Genes: (NZ_CP028918_1_1199483_1200616 or NZ_CP028918_1_43960_45177) and NZ_CP028918_1_1203695_1204690
Subsystem: NADH to cytochrome bd oxidase electron transfer II

1. NADH:ubiquinone oxidoreductase, EC 1.6.5.9
   H+ + NADH + Q -> NAD + QH2  (cytosol)
   Genes: (NZ_CP028918_1_1199483_1200616 or NZ_CP028918_1_43960_45177) and NZ_CP028918_1_1203695_1204690
Subsystem: nitrate reduction VIIIb (dissimilatory)

1. NADH:ubiquinone oxidoreductase, EC 1.6.5.9
   H+ + NADH + Q -> NAD + QH2  (cytosol)
   Genes: (NZ_CP028918_1_1199483_1200616 or NZ_CP028918_1_43960_45177) and NZ_CP028918_1_1203695_1204690
Subsystem: menaquinol-4 biosynthesis II

1. MGDG specific palmitate delta-7 desaturase  [SP:A8J015_CHLRE], EC 1.14.19.1
   2 H+ + O2 + strcoa + 2 Ferrocytochrome b5 -> 2 H2O + Oleoyl-CoA + 2 Ferricytochrome b5  (cytosol)
   Genes: NZ_CP028918_1_2905638_2906636
Subsystem: sorgoleone biosynthesis

1. Hydrogen:Coenzyme F420 oxidoreductase, EC 1.12.98.1
   H2 + Coenzyme F420 -> Reduced coenzyme F420  (cytosol)
   Genes: NZ_CP028918_1_1585582_1586724
Subsystem: coenzyme B/coenzyme M regeneration I (methanophenazine-dependent)

1. L-Serine:tRNA(Ser) ligase (AMP-forming), EC 6.1.1.11
   ATP + L-Serine + tRNA(Ser) <-> PPi + 2 H+ + AMP + L-Seryl-tRNA(Ser)  (cytosol)
   Genes: NZ_CP028918_1_2301614_2302891
Subsystem: L-selenocysteine biosynthesis I (bacteria)

1. L-Serine:tRNA(Ser) ligase (AMP-forming), EC 6.1.1.11
   ATP + L-Serine + tRNA(Ser) <-> PPi + 2 H+ + AMP + L-Seryl-tRNA(Ser)  (cytosol)
   Genes: NZ_CP028918_1_2301614_2302891
Subsystem: L-selenocysteine biosynthesis II (archaea and eukaryotes)

1. tRNA-guanine:queuine tRNA-ribosyltransferase, EC 2.4.2.29
   Base Q + tRNA guanine <-> H+ + Guanine + tRNA queuine  (cytosol)
   Genes: NZ_CP028918_1_1588226_1589281
Subsystem: queuosine biosynthesis

1. tRNA-guanine:queuine tRNA-ribosyltransferase, EC 2.4.2.29
   Base Q + tRNA guanine <-> H+ + Guanine + tRNA queuine  (cytosol)
   Genes: NZ_CP028918_1_1588226_1589281
Subsystem: queuosine biosynthesis III (queuosine salvage)

1. Glutathione:poly(4-glutamyl-cysteinyl)glycine 4-glutamylcysteinyltransferase, EC 2.3.2.15
   GSH + [Glu(-Cys)]n-Gly <-> Glycine + [Glu(-Cys)]n+1-Gly  (cytosol)
Subsystem: phytochelatins biosynthesis

1. Aminoacyl-tRNA aminoacylhydrolase, EC 3.1.1.29
   H2O + N-Substituted aminoacyl-tRNA <-> H+ + tRNA + N-Substituted amino acid  (cytosol)
   Genes: NZ_CP028918_1_3209011_3209706
Subsystem: L-cysteine biosynthesis II (tRNA-dependent)

1. Acetyl-CoA:S-substituted L-cysteine N-acetyltransferase, EC 2.3.1.80
   Acetyl-CoA + R-S-Alanine -> CoA + Mercapturic acid  (cytosol)
2. Acetyl-CoA:S-substituted L-cysteine N-acetyltransferase, EC 2.3.1.80
   Acetyl-CoA + R-S-Alanine -> CoA + Mercapturonate  (cytosol)
Subsystem: PWY-8418

1. Phospholipid:1,2-diacyl-sn-glycerol O-acyltransferase, EC 2.3.1.158
   1,2-Diacyl-sn-glycerol + Phospholipid <-> Triglyceride + Lysophospholipid  (cytosol)
   Genes: NZ_CP028918_1_1893600_1893088
Subsystem: phospholipid remodeling (phosphatidylcholine, yeast)

1. Atrazine chlorohydrolase, EC 3.8.1.8
   H2O + Atrazine <-> H+ + Cl- + Hydroxyatrazine  (cytosol)
Subsystem: atrazine degradation III

1. CDP-diacylglycerol:choline O-phosphatidyltransferase, EC 2.7.8.24
   Choline + CDP-diacylglycerol -> H+ + CMP + Lecithin  (cytosol)
Subsystem: phosphatidylcholine biosynthesis VI

1. rxn07474, EC 2.6.1.92, 2.6.1.87
   L-Glutamate + UDP-L-Ara4O <-> 2-Oxoglutarate + UDP-L-Ara4N  (cytosol)
   Genes: NZ_CP028919_1_27865_28926
Subsystem: polymyxin resistance

1. octanoyl-[acp]:protein N6-octanoyltransferase, EC 2.3.1.181
   Octanoyl-ACP + Apoprotein -> H+ + ACP + Protein N6-(octanoyl)lysine  (cytosol)
   Genes: NZ_CP028918_1_2342132_2342671
Subsystem: PWY0-501-1

1. octanoyl-[acp]:protein N6-octanoyltransferase, EC 2.3.1.181
   Octanoyl-ACP + Apoprotein -> H+ + ACP + Protein N6-(octanoyl)lysine  (cytosol)
   Genes: NZ_CP028918_1_2342132_2342671
Subsystem: lipoate biosynthesis and incorporation I

1. octanoyl-[acp]:protein N6-octanoyltransferase, EC 2.3.1.181
   Octanoyl-ACP + Apoprotein -> H+ + ACP + Protein N6-(octanoyl)lysine  (cytosol)
   Genes: NZ_CP028918_1_2342132_2342671
Subsystem: lipoate biosynthesis and incorporation III (Bacillus)

1. octanoyl-[acp]:protein N6-octanoyltransferase, EC 2.3.1.181
   Octanoyl-ACP + Apoprotein -> H+ + ACP + Protein N6-(octanoyl)lysine  (cytosol)
   Genes: NZ_CP028918_1_2342132_2342671
Subsystem: lipoate biosynthesis and incorporation (yeast)

1. (2E,6E)-farnesyl-diphosphate diphosphate-lyase [(+)-epi-isozizaene-forming], EC 4.2.3.37
   Farnesyldiphosphate <-> PPi + H+ + epi-Isozizaene  (cytosol)
Subsystem: albaflavenone biosynthesis

1. D-Amino acid dehydrogenase, EC 1.4.99.6
   H2O + H+ + FAD + D-Alanine -> Pyruvate + NH3 + FADH2  (cytosol)
   Genes: NZ_CP028918_1_172192_173202
Subsystem: D-arginine degradation

1. 1,4-alpha-glucan branching enzyme (glycogen -> bglycogen), EC 2.4.1.18
   branching glycogen -> Glycogen  (cytosol)
   Genes: NZ_CP028918_1_1852977_1850848
2. 1,4-alpha-glucan branching enzyme, EC 2.4.1.18
   Amylose <-> Glycogen  (cytosol)
   Genes: NZ_CP028918_1_1852977_1850848
Subsystem: glycogen biosynthesis II (from UDP-D-Glucose)

1. ATP:(R)-glycerate 2-phosphotransferase, EC 2.7.1.165
   ATP + Glycerate -> H+ + ADP + 2-Phospho-D-glycerate  (cytosol)
Subsystem: 2-O-alpha-mannosyl-D-glycerate degradation

1. Glycolate oxidase, EC 1.1.99.14
   Glycolate + Ubiquinone-8 -> Glyoxalate + Ubiquinol-8  (cytosol)
   Genes: NZ_CP028918_1_504809_503568 and NZ_CP028918_1_507378_505987
2. Glycolate:(FAD) 2-oxidoreductase, EC 1.1.99.14
   H+ + FAD + Glycolate -> Glyoxalate + FADH2  (cytosol)
   Genes: NZ_CP028918_1_504809_503568 and NZ_CP028918_1_507378_505987
Subsystem: glycolate and glyoxylate degradation III

1. (2E,6E)-farnesyl-diphosphate:isopentenyl-diphosphate farnesyltranstransferase (adding 5 isopentenyl units), EC 2.5.1.90
   5 Isopentenyldiphosphate + Farnesyldiphosphate -> 5 PPi + 5 H+ + Farnesylfarnesylgeraniol  (cytosol)
   Genes: NZ_CP028918_1_3116463_3115504
Subsystem: octaprenyl diphosphate biosynthesis

1. acetyl-CoA:acetoin O-acetyltransferase, EC 2.3.1.190
   NAD + CoA + ACTN -> H+ + NADH + Acetyl-CoA + Acetaldehyde  (cytosol)
   Genes: (NZ_CP028918_1_1259389_1258457 or NZ_CP028918_1_2249050_2250009) and (NZ_CP028918_1_1260423_1259482 or NZ_CP028918_1_2247669_2248637)
Subsystem: acetoin degradation

1. Trimethylamine methyltransferase, EC 2.1.1.250
   (CH3)3N + CoM -> (CH3)2NH + Methyl CoM  (cytosol)
   Genes: NZ_CP028918_1_2027175_2025790
Subsystem: methanogenesis from methylamine

1. Trimethylamine methyltransferase, EC 2.1.1.250
   (CH3)3N + CoM -> (CH3)2NH + Methyl CoM  (cytosol)
   Genes: NZ_CP028918_1_2027175_2025790
Subsystem: methanogenesis from dimethylamine

1. Trimethylamine methyltransferase, EC 2.1.1.250
   (CH3)3N + CoM -> (CH3)2NH + Methyl CoM  (cytosol)
   Genes: NZ_CP028918_1_2027175_2025790
Subsystem: methanogenesis from trimethylamine

1. (2E,6E)-farnesyl-diphosphate:isopentenyl-diphosphate farnesyltranstransferase (adding 7 isopentenyl units), EC 2.5.1.91
   7 Isopentenyldiphosphate + Farnesyldiphosphate -> 7 PPi + 7 H+ + all trans Decaprenyl diphosphate  (cytosol)
Subsystem: all-trans-decaprenyl diphosphate biosynthesis

1. malolactic enzyme, EC 4.1.1.101
   H+ + L-Malate -> CO2 + L-Lactate  (cytosol)
   Genes: NZ_CP028918_1_2770679_2771884
Subsystem: L-malate degradation I

1. (2E,6E)-farnesyl-diphosphate:isopentenyl-diphosphate farnesyltranstransferase (adding 3 isopentenyl units), EC 2.5.1.83
   3 Isopentenyldiphosphate + Farnesyldiphosphate -> 3 PPi + 3 H+ + all-trans-Hexaprenyl diphosphate  (cytosol)
Subsystem: hexaprenyl diphosphate biosynthesis

1. 1-hydroxyphenazine synthase, EC 1.3.8.13
   H+ + O2 + NADH + phenazine-1-carboxylic acid <-> H2O + CO2 + NAD + 1-hydroxyphenazine  (cytosol)
Subsystem: 4-toluenecarboxylate degradation

1. 1-hydroxyphenazine synthase, EC 1.3.8.13
   H+ + O2 + NADH + phenazine-1-carboxylic acid <-> H2O + CO2 + NAD + 1-hydroxyphenazine  (cytosol)
Subsystem: L-carnitine degradation I

1. 1-hydroxyphenazine synthase, EC 1.3.8.13
   H+ + O2 + NADH + phenazine-1-carboxylic acid <-> H2O + CO2 + NAD + 1-hydroxyphenazine  (cytosol)
Subsystem: citrate lyase activation

1. L-methionine:2-oxo-acid aminotransferase, EC 2.6.1.88
   L-Methionine + 2-Oxo acid <-> H+ + 4-methylthio 2-oxobutyrate + L-Amino acid  (cytosol)
Subsystem: L-homomethionine biosynthesis

1. L-methionine:2-oxo-acid aminotransferase, EC 2.6.1.88
   L-Methionine + 2-Oxo acid <-> H+ + 4-methylthio 2-oxobutyrate + L-Amino acid  (cytosol)
Subsystem: dimethylsulfoniopropanoate biosynthesis III (algae and phytoplankton)

1. D-Mannitol-1-phosphate:NAD+ 5-oxidoreductase, EC 1.1.1.140
   NAD + D-mannitol-1-phosphate <-> H+ + NADH + 6-O-phosphonato-beta-D-fructofuranose  (cytosol)
Subsystem: mannitol degradation I

1. 3-hydroxypropionate:NADP+ oxidoreductase, EC 1.1.1.298
   H+ + NADPH + 3-Oxopropanoate -> NADP + Hydracrylic acid  (cytosol)
Subsystem: uracil degradation III

1. ADP-ribose 1''-phosphate phosphohydrolase, EC 3.1.3.84
   H2O + ADP ribose 1''-phosphate -> Phosphate + ADPribose  (cytosol)
Subsystem: tRNA splicing I

1. RXN-9739, EC 1.6.98.-
   H+ + NADH + DMSO -> H2O + NAD + Methyl sulfide  (cytosol)
   Genes: NZ_CP028918_1_2434482_2431756
Subsystem: dimethyl sulfoxide degradation

1. RXN-9787, EC 2.8.1.7
   L-Cysteine + a [ThiI sulfur-carrier protein]-L-cysteine -> L-Alanine + a ThiI persulfide  (cytosol)
   Genes: NZ_CP028918_1_1716147_1714936
2. RXN-9788, EC 2.8.1.7
   2 Reducedferredoxin + a ThiI persulfide + Adenylated-ThiS-Proteins -> AMP + 2 Oxidizedferredoxin + a [ThiI sulfur-carrier protein]-L-cysteine + C-terminal Gly-NH-CH(2)-C(O)SH residue  (cytosol)
   Genes: NZ_CP028918_1_1716147_1714936
Subsystem: L-alanine biosynthesis III

1. RXN-9787, EC 2.8.1.7
   L-Cysteine + a [ThiI sulfur-carrier protein]-L-cysteine -> L-Alanine + a ThiI persulfide  (cytosol)
   Genes: NZ_CP028918_1_1716147_1714936
2. RXN-9788, EC 2.8.1.7
   2 Reducedferredoxin + a ThiI persulfide + Adenylated-ThiS-Proteins -> AMP + 2 Oxidizedferredoxin + a [ThiI sulfur-carrier protein]-L-cysteine + C-terminal Gly-NH-CH(2)-C(O)SH residue  (cytosol)
   Genes: NZ_CP028918_1_1716147_1714936
Subsystem: molybdopterin biosynthesis

1. RXN-9787, EC 2.8.1.7
   L-Cysteine + a [ThiI sulfur-carrier protein]-L-cysteine -> L-Alanine + a ThiI persulfide  (cytosol)
   Genes: NZ_CP028918_1_1716147_1714936
2. RXN-9788, EC 2.8.1.7
   2 Reducedferredoxin + a ThiI persulfide + Adenylated-ThiS-Proteins -> AMP + 2 Oxidizedferredoxin + a [ThiI sulfur-carrier protein]-L-cysteine + C-terminal Gly-NH-CH(2)-C(O)SH residue  (cytosol)
   Genes: NZ_CP028918_1_1716147_1714936
Subsystem: [2Fe-2S] iron-sulfur cluster biosynthesis

1. RXN-9787, EC 2.8.1.7
   L-Cysteine + a [ThiI sulfur-carrier protein]-L-cysteine -> L-Alanine + a ThiI persulfide  (cytosol)
   Genes: NZ_CP028918_1_1716147_1714936
2. RXN-9788, EC 2.8.1.7
   2 Reducedferredoxin + a ThiI persulfide + Adenylated-ThiS-Proteins -> AMP + 2 Oxidizedferredoxin + a [ThiI sulfur-carrier protein]-L-cysteine + C-terminal Gly-NH-CH(2)-C(O)SH residue  (cytosol)
   Genes: NZ_CP028918_1_1716147_1714936
Subsystem: tRNA-uridine 2-thiolation and selenation (bacteria)

1. RXN-9787, EC 2.8.1.7
   L-Cysteine + a [ThiI sulfur-carrier protein]-L-cysteine -> L-Alanine + a ThiI persulfide  (cytosol)
   Genes: NZ_CP028918_1_1716147_1714936
2. RXN-9788, EC 2.8.1.7
   2 Reducedferredoxin + a ThiI persulfide + Adenylated-ThiS-Proteins -> AMP + 2 Oxidizedferredoxin + a [ThiI sulfur-carrier protein]-L-cysteine + C-terminal Gly-NH-CH(2)-C(O)SH residue  (cytosol)
   Genes: NZ_CP028918_1_1716147_1714936
Subsystem: bis(guanylyl molybdopterin) cofactor sulfurylation

1. RXN-9787, EC 2.8.1.7
   L-Cysteine + a [ThiI sulfur-carrier protein]-L-cysteine -> L-Alanine + a ThiI persulfide  (cytosol)
   Genes: NZ_CP028918_1_1716147_1714936
2. RXN-9788, EC 2.8.1.7
   2 Reducedferredoxin + a ThiI persulfide + Adenylated-ThiS-Proteins -> AMP + 2 Oxidizedferredoxin + a [ThiI sulfur-carrier protein]-L-cysteine + C-terminal Gly-NH-CH(2)-C(O)SH residue  (cytosol)
   Genes: NZ_CP028918_1_1716147_1714936
Subsystem: cytidylyl molybdenum cofactor sulfurylation

1. formate:CoB-CoM heterodisulfide,ferredoxin reductase, EC 1.8.98.6
   H+ + 2 Formate + 2 Oxidizedferredoxin + CoM-S-S-CoB -> 2 CO2 + 2 Reducedferredoxin + CoM + HTP  (cytosol)
   Genes: NZ_CP028918_1_45475_48189
Subsystem: coenzyme B/coenzyme M regeneration V (formate-dependent)

1. sulfoquinovose isomerase, EC 5.3.1.31
   6-deoxy-6-sulfo-D-glucopyranose <-> 6-deoxy-6-sulfo-D-fructofuranose  (cytosol)
Subsystem: sulfoquinovose degradation I

1. sulfoquinovose isomerase, EC 5.3.1.31
   6-deoxy-6-sulfo-D-glucopyranose <-> 6-deoxy-6-sulfo-D-fructofuranose  (cytosol)
Subsystem: sulfoquinovose degradation III

1. sulfoquinovose isomerase, EC 5.3.1.31
   6-deoxy-6-sulfo-D-glucopyranose <-> 6-deoxy-6-sulfo-D-fructofuranose  (cytosol)
Subsystem: sulfoquinovose degradation V

1. sulfoquinovose isomerase, EC 5.3.1.31
   6-deoxy-6-sulfo-D-glucopyranose <-> 6-deoxy-6-sulfo-D-fructofuranose  (cytosol)
Subsystem: sulfoquinovose degradation VI

1. Extracellular xylooligosaccharide degradation, EC 3.2.1.37
   9 H2O + Xylan-b-1-4-e0 -> 10 Xylose  (extracellular space)
   Genes: NZ_CP028918_1_1676882_1675578
Subsystem: (1,4)-beta-D-xylan degradation

1. debranching enzyme, glycogen α-1,6-glucanohydrolase, EC 3.2.1.68
   H2O + Glycogen -> Maltose + Amylotriose  (extracellular space)
   Genes: NZ_CP028918_1_1847926_1845932 or NZ_CP028919_1_255730_257724
Subsystem: trehalose biosynthesis V